# Chloroalkane and chloroalkene degradation - Lelliottia jeotgali
KEGG pathway lef00625
Organism: Lelliottia jeotgali (Prokaryotes > Bacteria > Enterobacteria > Lelliottia)
Projected from a reference pathway through KEGG orthologs, so not all of it need apply to this organism.
Class: Metabolism > Xenobiotics biodegradation and metabolism

[Reactions]
* Chloroacetaldehyde => Chloroacetic acid. Chloroacetaldehyde + NAD+ + H2O <=> Chloroacetic acid + NADH + H+ (R05286, EC 1.2.1.3). Catalysed by aldehyde dehydrogenase (NAD+): LJPFL01_0571.
* trans-3-Chloro-2-propene-1-ol => trans-3-Chloroallyl aldehyde. trans-3-Chloro-2-propene-1-ol + NAD+ <=> trans-3-Chloroallyl aldehyde + NADH + H+ (R05233, EC 1.1.1.1). Catalysed by S-(hydroxymethyl)glutathione dehydrogenase / alcohol dehydrogenase: LJPFL01_2029; acetaldehyde dehydrogenase / alcohol dehydrogenase: LJPFL01_2346; alcohol dehydrogenase, propanol-preferring: LJPFL01_2119; alcohol dehydrogenase: LJPFL01_4202.
* trans-3-Chloroallyl aldehyde => trans-3-Chloroacrylic acid. trans-3-Chloroallyl aldehyde + H2O <=> trans-3-Chloroacrylic acid + 2 H+ (R05237, EC 1.2.1.3). Catalysed by aldehyde dehydrogenase (NAD+): LJPFL01_0571.
* cis-3-Chloro-2-propene-1-ol => cis-3-Chloroallyl aldehyde. cis-3-Chloro-2-propene-1-ol + NAD+ <=> cis-3-Chloroallyl aldehyde + NADH + H+ (R05234, EC 1.1.1.1). Catalysed by S-(hydroxymethyl)glutathione dehydrogenase / alcohol dehydrogenase: LJPFL01_2029; acetaldehyde dehydrogenase / alcohol dehydrogenase: LJPFL01_2346; alcohol dehydrogenase, propanol-preferring: LJPFL01_2119; alcohol dehydrogenase: LJPFL01_4202.
* cis-3-Chloroallyl aldehyde => cis-3-Chloroacrylic acid. cis-3-Chloroallyl aldehyde + H2O <=> cis-3-Chloroacrylic acid + 2 H+ (R05238, EC 1.2.1.3). Catalysed by aldehyde dehydrogenase (NAD+): LJPFL01_0571.

[Compounds on the reference map, across all species]
CO2; Acetyl-CoA; Glyoxylate; Formate; Formaldehyde; Acetaldehyde; Glycolate; Oxalate; 3-Oxopropanoate; CO; Ethylene glycol; Acetylene; Dichloromethane; Ethylene; Ethylene oxide; trans-1,3-Dichloropropene; cis-1,3-Dichloropropene; trans-3-Chloro-2-propene-1-ol; cis-3-Chloro-2-propene-1-ol; trans-3-Chloroallyl aldehyde; trans-3-Chloroacrylic acid; cis-3-Chloroacrylic acid; 1,2-Dichloroethane; 2-Chloroethanol; Chloroacetaldehyde; Chloroacetic acid; Tetrachloroethene; Trichloroethene; trans-1,2-Dichloroethene; cis-1,2-Dichloroethene; Vinyl chloride; Trichloroethanol; TCE epoxide; Dichloroacetate; Trichloroacetate; Chloral; cis-3-Chloroallyl aldehyde; 1,1,1-Trichloroethane; 1,1-Dichloroethane; Chloroethane; Chloroethylene oxide; 2-Hydroxyethyl-CoM; 2-Chloro-2-hydroxyethyl-CoM

[Related pathways]
* Pyruvate metabolism; Glyoxylate and dicarboxylate metabolism; Methane metabolism
